Lipoprotein biosynthesis (diacylglyceryl transfer) in Mycobacterium pseudokansasii

Class: Protein modification. Proteins placed by automatic annotation (unreviewed entries).

Member: phosphatidylglycerol--prolipoprotein diacylglyceryl transferase (EC 2.5.1.145). Genes: lgt_1 (LAUMK142_02639, A0A498QTF9)
  L-cysteinyl-[prolipoprotein] + a 1,2-diacyl-sn-glycero-3-phospho-(1'-sn-glycerol) = an S-1,2-diacyl-sn-glyceryl-L-cysteinyl-[prolipoprotein] + sn-glycerol 1-phosphate + H(+) [RHEA:56712]
